CTP biosynthesis via salvage pathway in Mesoplasma coleopterae

Class: Pyrimidine metabolism. Proteins placed by automatic annotation (unreviewed entries).

Sub-pathway: CTP from cytidine
Step 1 of 3: uridine/cytidine kinase (EC 2.7.1.48). Genes: udk (MCOLE_v1c03230, A0A2K8P262)
  cytidine + ATP = CMP + ADP + H(+) [RHEA:24674]
  uridine + ATP = UMP + ADP + H(+) [RHEA:16825]
